Photosynthesis > photophosphorylation > ATP synthase complex > assembly > assembly factor (BFA1)
Populus trichocarpa, MapMan bin assignment (PLAZA 5.0)

Identifier: 1.1.9.3.2
Parent bin: Photosynthesis > photophosphorylation > ATP synthase complex > assembly

Genes assigned to this bin (1):
- LOC7463032 (uncharacterized LOC7463032)
